Phospholipid biosynthesis in Ignicoccus hospitalis KIN4I

Genome GCF_000017945.1 (Crenarchaeota); 3 of 8 orthologous groups present.

- CdsA, CDP-diglyceride synthetase (COG0575; EC 2.7.7.41): IGNI_RS03940 (WP_012122909.1, 171 aa)
  a 1,2-diacyl-sn-glycero-3-phosphate + CTP + H(+) = a CDP-1,2-diacyl-sn-glycerol + diphosphate
- PgsA, Phosphatidylglycerophosphate synthase (COG0558; EC 2.7.8.5): IGNI_RS00285 (WP_187145971.1, 288 aa)
  a CDP-1,2-diacyl-sn-glycerol + sn-glycerol 3-phosphate = a 1,2-diacyl-sn-glycero-3-phospho-(1'-sn-glycero-3'-phosphate) + CMP + H(+)
- PgpB, Membrane-associated phospholipid phosphatase (COG0671; EC 3.1.3.27): IGNI_RS06550 (WP_052570346.1, 173 aa)
  a 1,2-diacyl-sn-glycero-3-phospho-(1'-sn-glycero-3'-phosphate) + H2O = a 1,2-diacyl-sn-glycero-3-phospho-(1'-sn-glycerol) + phosphate
Not found in this genome: PlsB (COG2937), PlsC (COG0204), Cls (COG1502), Psd (COG0688), PgpA (COG1267)
